Pathway: Other glycan degradation - Lepeophtheirus salmonis (salmon louse)
KEGG pathway lsm00511
Organism: Lepeophtheirus salmonis (salmon louse) (Eukaryotes > Animals > other Arthropods > Crustaceans)
Projected from a reference pathway through KEGG orthologs, so not all of it need apply to this organism.
Class: Metabolism > Glycan biosynthesis and metabolism

Genes:
- Ect3 (121124303): beta-galactosidase [K12309; EC 3.2.1.23]
- 121113680: beta-hexosaminidase subunit beta isoform X1 [K12373; EC 3.2.1.52]
- 121115786: LOW QUALITY PROTEIN: beta-hexosaminidase subunit alpha [K12373; EC 3.2.1.52]
- 121124347: chitooligosaccharidolytic beta-N-acetylglucosaminidase isoform X2 [K12373; EC 3.2.1.52]
- 121118363: hexosaminidase D [K14459; EC 3.2.1.52]
- 121125376: hexosaminidase D-like [K14459; EC 3.2.1.52]
- 121125422: hexosaminidase D isoform X1 [K14459; EC 3.2.1.52]
- alpha-Man-IIb (121127312): alpha-mannosidase 2 isoform X1 [K01191; EC 3.2.1.24]
- 121129141: LOW QUALITY PROTEIN: lysosomal alpha-mannosidase [K12311; EC 3.2.1.24]
- beta-Man (121116822): beta-mannosidase isoform X1 [K01192; EC 3.2.1.25]
- ENGase (121115614): cytosolic endo-beta-N-acetylglucosaminidase [K01227; EC 3.2.1.96]
- 121115842: plasma alpha-L-fucosidase [K01206; EC 3.2.1.51]
- 121118023: alpha-L-fucosidase [K01206; EC 3.2.1.51]
- 121123392: N(4)-(Beta-N-acetylglucosaminyl)-L-asparaginase [K01444; EC 3.5.1.26]
- 121121694: LOW QUALITY PROTEIN: non-lysosomal glucosylceramidase [K17108; EC 3.2.1.45]

Related pathways:
- N-Glycan biosynthesis; Glycosphingolipid biosynthesis - ganglio series
